DNA damage response > DNA repair polymerase activities > DNA polymerase zeta heterodimer > processivity subunit REV7
Eucalyptus grandis, MapMan bin assignment (PLAZA 5.0)

Identifier: 14.2.6.2
Parent bin: DNA damage response > DNA repair polymerase activities > DNA polymerase zeta heterodimer

Genes assigned to this bin (1):
- LOC104418183 (DNA polymerase zeta processivity subunit)
